Pyridoxal 5'-phosphate biosynthesis in Cercospora berteroae

Class: Cofactor biosynthesis. Proteins placed by automatic annotation (unreviewed entries).

Member: pyridoxal 5'-phosphate synthase (glutamine hydrolyzing) (EC 4.3.3.6). Genes: CBER1_09510 (A0A2S6CJ39)
  aldehydo-D-ribose 5-phosphate + D-glyceraldehyde 3-phosphate + L-glutamine = pyridoxal 5'-phosphate + L-glutamate + phosphate + 3 H2O + H(+) [RHEA:31507]
